autosomal recessive axonal Charcot-Marie-Tooth disease with vocal cord paresis
Mus musculus, Rat Genome Database disease ontology annotations

A Charcot-Marie-Tooth disease type 4 that is characterized by the absence of sensory loss with an onset age of 15 to 25 years and that has material basis in heterozygous mutation in the gene encoding heat-shock 22-kD protein-8 (HSPB8) on chromosome 12q24.

Identifier: DOID:0051028
Synonyms: Charcot-Marie-Tooth Disease Type 4A, Axonal Form; Charcot-Marie-Tooth neuropathy, axonal, with vocal cord paresis, autosomal recessive; Charcot-Marie-Tooth with vocal cord paresis; CMT2 WITH VOCAL CORD PARESIS, AUTOSOMAL RECESSIVE; NEUROPATHY, AXONAL, WITH VOCAL CORD PARESIS, AUTOSOMAL RECESSIVE
Parent terms: is a Charcot-Marie-Tooth disease type 4; is a autosomal recessive disease; is a Vocal Cord Paralysis
Evidence codes: ISO sequence orthology

Genes annotated directly (3):
- Col5a1 (collagen, type V, alpha 1): ISO from ClinVar PMID:25326637
- Gdap1 (ganglioside-induced differentiation-associated-protein 1): ISO from OMIM; ISO from ClinVar PMID:11743579
- Lrsam1 (leucine rich repeat and sterile alpha motif containing 1): ISO from CTD PMID:22781092
